(R)-pantothenate biosynthesis in Paenibacillus stellifer

Class: Cofactor biosynthesis. Proteins placed by automatic annotation (unreviewed entries).

Sub-pathway: (R)-pantoate from 3-methyl-2-oxobutanoate
Step 1 of 2: 3-methyl-2-oxobutanoate hydroxymethyltransferase (EC 2.1.2.11). Genes: panB (PSTEL_17345, A0A089N750)
  (6R)-5,10-methylene-5,6,7,8-tetrahydrofolate + 3-methyl-2-oxobutanoate + H2O = 2-dehydropantoate + (6S)-5,6,7,8-tetrahydrofolate [RHEA:11824]
Step 2 of 2: 2-dehydropantoate 2-reductase (EC 1.1.1.169). Genes: PSTEL_19560 (A0A089LTZ0)
  (R)-pantoate + NADP(+) = 2-dehydropantoate + NADPH + H(+) [RHEA:16233]

Sub-pathway: beta-alanine from L-aspartate
Step 1 of 1: aspartate 1-decarboxylase (EC 4.1.1.11). Genes: panD (PSTEL_17335, A0A089LUL0)
  L-aspartate + H(+) = beta-alanine + CO2 [RHEA:19497]

Sub-pathway: (R)-pantothenate from (R)-pantoate and beta-alanine
Step 1 of 1: pantoate--beta-alanine ligase (AMP-forming) (EC 6.3.2.1). Genes: panC (PSTEL_17340, A0A089LZ97)
  (R)-pantoate + beta-alanine + ATP = (R)-pantothenate + AMP + diphosphate + H(+) [RHEA:10912]
